A KEGG organism pathway
Organism: Marinibacterium anthonyi (Prokaryotes > Bacteria > Alphaproteobacteria > Marinibacterium)
Derived from the reference map by orthology, which does not show that the pathway is active here.

[Genes]
- ppk (LA6_001408): polyphosphate kinase [K00937; EC 2.7.4.1]
- pnp (LA6_004824): polyribonucleotide nucleotidyltransferase [K00962; EC 2.7.7.8]
- cca (LA6_005080): poly(A) polymerase [K00970; EC 2.7.7.19]
- eno (LA6_003358): enolase 1/2/3 [K01689; EC 4.2.1.11]
- LA6_005107: transcription termination factor Rho [K03628]
- recQ_2 (LA6_005255): ATP-dependent DNA helicase RecQ [K03654; EC 5.6.2.4]
- hfq (LA6_002773): host factor-I protein [K03666]
- dnaK_2 (LA6_005045): molecular chaperone DnaK [K04043]
- groL_1 (LA6_001639): chaperonin GroEL [K04077; EC 5.6.1.7]
- groL_2 (LA6_003191): chaperonin GroEL [K04077; EC 5.6.1.7]
- LA6_003901: chaperonin GroEL [K04077; EC 5.6.1.7]
- deaD (LA6_000137): ATP-dependent RNA helicase DeaD [K05592; EC 5.6.2.7]
- rne (LA6_003283): ribonuclease E [K08300; EC 3.1.26.12]
- rppH (LA6_000478): putative (di)nucleoside polyphosphate hydrolase [K08311; EC 3.6.1.-]
- rhlE_1 (LA6_003007): ATP-dependent RNA helicase RhlE [K11927; EC 5.6.2.7]
- rnr (LA6_004956): ribonuclease R [K12573; EC 3.1.13.1]
- rnjA (LA6_003529): ribonuclease J [K12574; EC 3.1.-.-]

This pathway is RNA degradation - Marinibacterium anthonyi.
KEGG pathway manh03018
Class: Genetic Information Processing > Folding, sorting and degradation

The correct processing, quality control and turnover of cellular RNA molecules are critical to many aspects in the expression of genetic information. In eukaryotes, two major pathways of mRNA decay exist and both pathways are initiated by poly(A) shortening of the mRNA. In the 5' to 3' pathway, this is followed by decapping which then permits the 5' to 3' exonucleolytic degradation of transcripts. In the 3' to 5' pathway, the exosome, a large multisubunit complex, plays a key role. The exosome exists in archaeal cells, too. In bacteria, endoribonuclease E, a key enzyme involved in RNA decay and processing, organizes a protein complex called degradosome. RNase E or R interacts with the phosphate-dependent exoribonuclease polynucleotide phosphorylase, DEAD-box helicases, and additional factors in the RNA-degrading complex.
